One subsystem of EMBL GEMs Inquilinus limosus, a genome-scale metabolic model of Inquilinus limosus: 7 reactions and 7 genes.
The model file names no subsystems; reactions are grouped by the subsystem or pathway that their identifiers have in BiGG, VMH, KEGG or MetaCyc, so a group may be only a fragment of its pathway.

1. 3  nucleotidase  3  AMP, EC 3.1.3.6
   H2O + 3'-AMP -> Adenosine + Phosphate  (cytosol)
   Genes: WP_088150997.1

2. 3  nucleotidase  3  UMP, EC 3.1.3.6
   H2O + 3'-UMP -> Phosphate + Uridine  (cytosol)
   Genes: WP_088150997.1

3. 3  nucleotidase  3  cMP, EC 3.1.3.6
   H2O + 3'-cmp -> Cytidine + Phosphate  (cytosol)
   Genes: WP_088150997.1

4. 3  nucleotidase  guanosine 3  phosphate, EC 3.1.3.6
   H2O + 3'-GMP -> Guanosine + Phosphate  (cytosol)
   Genes: WP_088150997.1

5. Phosphoribosylformylglycinamidine synthase, EC 6.3.5.3
   ATP + N2-Formyl-N1-(5-phospho-D-ribosyl)glycinamide + L-Glutamine + H2O -> ADP + 2-(Formamido)-N1-(5-phospho-D-ribosyl)acetamidine + L-Glutamate + 2 H+ + Phosphate  (cytosol)
   Genes: WP_034833008.1 and WP_088151787.1 and WP_088151788.1

6. Phosphoribosylaminoimidazole synthetase, EC 6.3.3.1
   ATP + 2-(Formamido)-N1-(5-phospho-D-ribosyl)acetamidine -> ADP + 5-amino-1-(5-phospho-D-ribosyl)imidazole + H+ + Phosphate  (cytosol)
   Genes: WP_088151130.1

7. Uricase, EC 1.7.3.3
   2 H2O + O2 + Urate -> Allantoin + CO2 + Hydrogen peroxide  (cytosol)
   Genes: WP_088149851.1 or WP_088149853.1

Subsystem: Nucleotides and nucleic acids